pAo_NRRL_471 (panAsp-GEM): Glycolysis/gluconeogenesis
Organism: Aspergillus oryzae
21 reactions and 34 genes.

1. Phosphoenolpyruvate carboxykinase (ATP), EC 4.1.1.49
   ATP + oxaloacetate => ADP + CO2 + phosphoenolpyruvate  (cytoplasm)
   Genes: cluster_5202

2. Enolase, EC 4.2.1.11
   2-phospho-D-glycerate <=> H2O + phosphoenolpyruvate  (cytoplasm)
   Genes: cluster_9730

3. Pyruvate kinase, EC 2.7.1.40
   ADP + phosphoenolpyruvate => ATP + pyruvate  (cytoplasm)
   Genes: cluster_5469

4. NADP-dependent alcohol dehydrogenase, EC 1.1.1.2
   ethanol + NADP(+) <=> acetaldehyde + NADPH  (cytoplasm)
   Genes: cluster_11667 or cluster_1855

5. NAD-dependent alcohol dehydrogenase, EC 1.1.1.1
   ethanol + NAD(+) <=> acetaldehyde + NADH  (cytoplasm)
   Genes: cluster_2497 or cluster_3742 or cluster_5076 or cluster_9989

6. NAD-dependent alcohol dehydrogenase, EC 1.1.1.1
   ethanol + NAD(+) <=> acetaldehyde + NADH  (mitochondrion)
   Genes: cluster_2497 or cluster_3742 or cluster_5076 or cluster_9989

7. Pyruvate dehydrogenase complex, EC 1.2.4.1, 2.3.1.12, 1.8.1.4
   CoA + NAD(+) + pyruvate => acetyl-CoA + CO2 + NADH  (mitochondrion)
   Genes: cluster_9737 and cluster_8646 and cluster_12909 and cluster_7913 and cluster_9737 and cluster_11292

8. Hexokinase, EC 2.7.1.1
   ATP + alpha-D-glucose => ADP + alpha-D-glucose 6-phosphate  (cytoplasm)
   Genes: cluster_2990 or cluster_3368 or cluster_3971 or cluster_5714 or cluster_7071

9. Glucose-6-phosphatase, EC 3.1.3.9
   alpha-D-glucose 6-phosphate + H2O => alpha-D-glucose + phosphate  (cytoplasm)
   Genes: cluster_7466

10. Glucose-6-phosphate isomerase, EC 5.3.1.9
   alpha-D-glucose 6-phosphate <=> beta-D-fructofuranose 6-phosphate  (cytoplasm)
   Genes: cluster_6966

11. Glucose-6-phosphate isomerase, EC 5.3.1.9
   beta-D-glucose 6-phosphate <=> beta-D-fructofuranose 6-phosphate  (cytoplasm)
   Genes: cluster_6966

12. Phosphofructokinase, EC 2.7.1.11
   ATP + beta-D-fructofuranose 6-phosphate => ADP + beta-D-fructofuranose 1,6-bisphosphate  (cytoplasm)
   Genes: cluster_3556

13. Fructose-bisphosphate aldolase, EC 4.1.2.13
   beta-D-fructofuranose 1,6-bisphosphate <=> D-glyceraldehyde 3-phosphate + glycerone phosphate  (cytoplasm)
   Genes: cluster_13867 or cluster_9684

14. Triosephosphate isomerase, EC 5.3.1.1
   glycerone phosphate <=> D-glyceraldehyde 3-phosphate  (cytoplasm)
   Genes: cluster_13970 or cluster_14095

15. Glyceraldehyde-3-phosphate dehydrogenase, EC 1.2.1.12
   NAD(+) + phosphate + D-glyceraldehyde 3-phosphate <=> 3-phospho-D-glyceroyl phosphate + NADH  (cytoplasm)
   Genes: cluster_3474 or cluster_4778

16. Phosphoglycerate kinase, EC 2.7.2.3
   3-phospho-D-glyceroyl phosphate + ADP <=> 3-phospho-D-glycerate + ATP  (cytoplasm)
   Genes: cluster_9751

17. Phosphoglycerate mutase, EC 5.4.2.1
   3-phospho-D-glycerate <=> 2-phospho-D-glycerate  (cytoplasm)
   Genes: cluster_13732 or cluster_7744 or cluster_8557

18. Fructose-1,6-bisphosphatase, EC 3.1.3.11
   beta-D-fructofuranose 1,6-bisphosphate + H2O => beta-D-fructofuranose 6-phosphate + phosphate  (cytoplasm)
   Genes: cluster_11963

19. Glucose-6-phosphate isomerase, EC 5.3.1.9
   alpha-D-glucose 6-phosphate <=> beta-D-glucose 6-phosphate  (cytoplasm)
   Genes: cluster_6966

20. Glucose-6-phosphatase, EC 3.1.3.9
   beta-D-glucose 6-phosphate + H2O => beta-D-glucose + phosphate  (cytoplasm)
   Genes: cluster_7466

21. Glucokinase, EC 2.7.1.2
   ATP + beta-D-glucose => ADP + beta-D-glucose 6-phosphate  (cytoplasm)
   Genes: cluster_8389

Genes: cluster_2990, cluster_3368, cluster_3971, cluster_5714, cluster_7071, cluster_8389, cluster_7466, cluster_6966, cluster_3556, cluster_13867, cluster_9684, cluster_13970, cluster_14095, cluster_3474, cluster_4778, cluster_9751, cluster_13732, cluster_7744, cluster_8557, cluster_9730, cluster_5469, cluster_11963, cluster_5202, cluster_11667, cluster_1855, cluster_2497, cluster_3742, cluster_5076, cluster_9989, cluster_9737, cluster_8646, cluster_12909, cluster_7913, cluster_11292